Clusters of the STRING functional association network
Organism: Methanosarcina barkeri MS

DDE transposase sub-family, and Ribbon-helix-helix protein, CopG: AKB54660.1, AKB55108.1, AKB55142.1, AKB55182.1, AKB56076.1
Mixed, incl. Response to virus, and Cas6b N-terminal: AKB53151.1, AKB53213.1, AKB53745.1, cas1, AKB53747.1, AKB53748.1, AKB53749.1, AKB53750.1, AKB53751.1, AKB53752.1, AKB53753.1, AKB53894.1, AKB53895.1, AKB53896.1, AKB53935.1, AKB53936.1, AKB54417.1, AKB54418.1, AKB55217.1, AKB55220.1, AKB55419.1, AKB55641.1, cas2, cas1-2, AKB55644.1, AKB55645.1, AKB55646.1, AKB55647.1, AKB55648.1, AKB55649.1
Mixed, incl. Response to virus, and Cas6b N-terminal: AKB53213.1, AKB53745.1, cas1, AKB53747.1, AKB53748.1, AKB53749.1, AKB53750.1, AKB53751.1, AKB53752.1, AKB53753.1, AKB53935.1, AKB53936.1, AKB55220.1, AKB55419.1, AKB55641.1, cas2, cas1-2, AKB55644.1, AKB55645.1, AKB55646.1, AKB55647.1, AKB55648.1, AKB55649.1
Mixed, incl. Response to virus, and Cas6b N-terminal: AKB53213.1, AKB55220.1, AKB55419.1, AKB55641.1, cas2, cas1-2, AKB55644.1, AKB55645.1, AKB55646.1, AKB55647.1, AKB55648.1, AKB55649.1
Response to virus, and Cas6b N-terminal: AKB55641.1, cas2, cas1-2, AKB55644.1, AKB55645.1, AKB55646.1, AKB55647.1
Mixed, incl. CRISPR-associated protein Cas1, and CRISPR-associated protein, Cas5: AKB53745.1, cas1, AKB53747.1, AKB53749.1, AKB53750.1
Mixed, incl. CxxC-x17-CxxC domain, and Cellular polysaccharide biosynthetic process: AKB53151.1, AKB53894.1, AKB53895.1, AKB53896.1, AKB55217.1
Mixed, incl. GMP salvage, and Amidohydrolase family: AKB54586.1, AKB54587.1, AKB54588.1, AKB54678.1, AKB54679.1, ade
Mixed, incl. DGC domain, and Predicted permease: AKB53158.1, AKB53159.1, AKB53160.1, AKB53161.1, AKB53162.1, AKB53178.1, AKB53179.1, AKB53283.1, AKB53284.1, AKB55802.1, AKB55803.1, AKB55816.1, AKB55966.1, AKB55967.1, AKB55968.1, AKB55969.1
Mixed, incl. DGC domain, and Predicted permease: AKB53178.1, AKB53179.1, AKB53283.1, AKB53284.1, AKB55802.1, AKB55803.1, AKB55816.1, AKB55966.1, AKB55967.1, AKB55968.1, AKB55969.1
DGC domain, and Predicted permease: AKB55802.1, AKB55803.1, AKB55966.1, AKB55967.1, AKB55968.1, AKB55969.1
Domain of unknown function DUF1638, and Tetracyclin repressor-like, C-terminal domain superfamily: AKB53158.1, AKB53159.1, AKB53160.1, AKB53161.1, AKB53162.1
DsrEFH-like, and DDE transposase sub-family: AKB55949.1, AKB55950.1, AKB55952.1, AKB56269.1, AKB56270.1, AKB56271.1, AKB56272.1
Mixed, incl. tRNA (guanine) methyltransferase activity, and SAM-dependent methyltransferase TRM5/TYW2-type: AKB53232.1, engB, AKB54146.1, AKB54389.1, AKB54575.1, truD, taw2, trm1, AKB55774.1, AKB55937.1, taw1
Mixed, incl. Terpenoid cyclases/protein prenyltransferase alpha-alpha toroid, and tRNA endonuclease-like domain superfamily: AKB54466.1, AKB54467.1, AKB54468.1, AKB55380.1, AKB55381.1, AKB55382.1
Mostly uncharacterized, incl. RAMP superfamily, and Methyltransferase domain: AKB53206.1, AKB53207.1, AKB53208.1, AKB53209.1, AKB53210.1, AKB53211.1, AKB53212.1, AKB53282.1, AKB53405.1, AKB53411.1, AKB53461.1, AKB53776.1, AKB53943.1, AKB53944.1, AKB53945.1, AKB53946.1, AKB54020.1, AKB54021.1, AKB54022.1, AKB54153.1, AKB54154.1, AKB54250.1, AKB54337.1, AKB54339.1, AKB54945.1, AKB55074.1, AKB55121.1, AKB55250.1, AKB55656.1, AKB55675.1, AKB55676.1, AKB55710.1, AKB55711.1, AKB55740.1, AKB55759.1, AKB55871.1, AKB55872.1, AKB56325.1, AKB56326.1, AKB56468.1
Mostly uncharacterized, incl. RAMP superfamily, and Methyltransferase domain: AKB53206.1, AKB53207.1, AKB53208.1, AKB53209.1, AKB53210.1, AKB53211.1, AKB53212.1, AKB53282.1, AKB53405.1, AKB53411.1, AKB53461.1, AKB53776.1, AKB53943.1, AKB53944.1, AKB53945.1, AKB53946.1, AKB54153.1, AKB54154.1, AKB54250.1, AKB54337.1, AKB54339.1, AKB54945.1, AKB55074.1, AKB55121.1, AKB55250.1, AKB55656.1, AKB55710.1, AKB55711.1, AKB55740.1, AKB55759.1, AKB55871.1, AKB55872.1, AKB56468.1
Mostly uncharacterized, incl. RAMP superfamily, and Methyltransferase domain: AKB53206.1, AKB53207.1, AKB53208.1, AKB53209.1, AKB53210.1, AKB53211.1, AKB53212.1, AKB53282.1, AKB53405.1, AKB53411.1, AKB53461.1, AKB53776.1, AKB53943.1, AKB53944.1, AKB53945.1, AKB53946.1, AKB54250.1, AKB54945.1, AKB55074.1, AKB55121.1, AKB55250.1, AKB55656.1, AKB55740.1, AKB55759.1, AKB55871.1, AKB55872.1, AKB56468.1
Mostly uncharacterized, incl. RAMP superfamily, and Reverse transcriptase/Diguanylate cyclase domain: AKB53206.1, AKB53207.1, AKB53208.1, AKB53209.1, AKB53210.1, AKB53211.1, AKB53212.1, AKB53282.1, AKB53405.1, AKB53411.1, AKB53461.1, AKB53776.1, AKB54250.1, AKB54945.1, AKB55074.1, AKB55121.1, AKB55250.1, AKB55656.1, AKB55740.1, AKB55759.1, AKB56468.1
Mixed, incl. RAMP superfamily, and Reverse transcriptase/Diguanylate cyclase domain: AKB53206.1, AKB53207.1, AKB53208.1, AKB53209.1, AKB53210.1, AKB53211.1, AKB53212.1, AKB53405.1, AKB53411.1, AKB53461.1, AKB53776.1, AKB54250.1, AKB54945.1, AKB55250.1, AKB55740.1, AKB55759.1
tRNA (guanine) methyltransferase activity, and ELP3/YhcC: AKB53232.1, AKB54146.1, AKB54389.1, trm1, AKB55937.1
Mixed, incl. RAMP superfamily, and Reverse transcriptase/Diguanylate cyclase domain: AKB53206.1, AKB53207.1, AKB53208.1, AKB53209.1, AKB53210.1, AKB53211.1, AKB53212.1, AKB53411.1, AKB53776.1, AKB54250.1, AKB54945.1
RAMP superfamily, and Reverse transcriptase/Diguanylate cyclase domain: AKB53208.1, AKB53209.1, AKB53210.1, AKB53211.1, AKB53212.1
Mostly uncharacterized, incl. ABC-type glycine betaine transport system, substrate-binding domain, and Thioesterase domain: AKB54223.1, AKB54224.1, AKB54225.1, AKB54226.1, AKB54227.1, AKB54228.1, AKB54230.1, AKB54510.1, AKB54511.1, AKB54512.1, AKB54515.1, AKB54516.1, AKB54517.1, AKB54518.1, AKB54519.1, AKB54520.1, AKB55358.1, AKB55359.1
Mixed, incl. Thioesterase domain, and Organic phosphonate metabolic process: AKB54516.1, AKB54517.1, AKB54518.1, AKB54519.1, AKB54520.1
Mixed, incl. ABC-type glycine betaine transport system, substrate-binding domain, and Organic cation transport: AKB54223.1, AKB54224.1, AKB54225.1, AKB54226.1, AKB54227.1, AKB54228.1, AKB54230.1
Mixed, incl. Uncharacterised protein family UPF0228, and DDE transposase sub-family: AKB54494.1, AKB54495.1, AKB54496.1, AKB54498.1, AKB54499.1, AKB54500.1, AKB54501.1
Na(+), Li(+), K(+)/H(+) antiporter subunit A/B: AKB56254.1, AKB56255.1, AKB56256.1, AKB56257.1, AKB56258.1
Mixed, incl. Ribonuclease HepT-like, and Polymerase, nucleotidyl transferase domain: AKB54210.1, AKB54211.1, AKB54928.1, AKB54929.1, AKB54930.1, AKB54931.1, AKB55063.1, AKB55064.1, AKB55065.1, AKB55077.1, AKB55078.1, AKB55079.1, AKB55199.1, AKB55200.1, AKB55374.1, AKB55375.1, AKB56008.1, AKB56009.1, AKB56010.1
Mixed, incl. Ribonuclease HepT-like, and Polymerase, nucleotidyl transferase domain: AKB54210.1, AKB54211.1, AKB55077.1, AKB55078.1, AKB55079.1, AKB55199.1, AKB55200.1, AKB55374.1, AKB55375.1, AKB56008.1, AKB56009.1, AKB56010.1
Ribonuclease HepT-like, and Polymerase, nucleotidyl transferase domain: AKB54210.1, AKB54211.1, AKB55374.1, AKB55375.1, AKB56008.1, AKB56009.1
Mixed, incl. Nicotianamine synthase, and Transposase IS605, OrfB, C-terminal: AKB54928.1, AKB54929.1, AKB54930.1, AKB54931.1, AKB55063.1, AKB55064.1, AKB55065.1
Transposase, mutator type, and Ribonuclease H-like superfamily: AKB54503.1, AKB54504.1, AKB54571.1, AKB54572.1, AKB54763.1, AKB54812.1, AKB54813.1, AKB54814.1, AKB54815.1, AKB54816.1, AKB55277.1, AKB55278.1, AKB55279.1, AKB55280.1, AKB55281.1
Transposase, mutator type: AKB54503.1, AKB54504.1, AKB54571.1, AKB54572.1, AKB54763.1, AKB54812.1, AKB54813.1, AKB54814.1, AKB54815.1, AKB54816.1
Transposase, mutator type: AKB54503.1, AKB54504.1, AKB54812.1, AKB54813.1, AKB54814.1
Ribonuclease H-like superfamily, and PKD domain: AKB55277.1, AKB55278.1, AKB55279.1, AKB55280.1, AKB55281.1
Mixed, incl. tRNA processing, and DDH domain: dnaG, polC, AKB53124.1, AKB53227.1, rnp4, endA, AKB53993.1, AKB53994.1, AKB53995.1, AKB53997.1, AKB54013.1, AKB54391.1, AKB54410.1, AKB54416.1, rnp2, rnp3, AKB55286.1, AKB55393.1, cca, rnp1, spt4, rps27ae, AKB55763.1, AKB55886.1, AKB55891.1, AKB55940.1, spt5, tgtA
Mixed, incl. Domain of unknown function, CHP04279, and Maltose acetyltransferase: AKB54699.1, AKB55136.1, AKB55613.1, AKB55617.1, AKB55618.1, AKB55619.1, AKB55620.1, AKB55621.1
Mixed, incl. DDH domain, and DNA-templated DNA replication: dnaG, polC, endA, AKB54013.1, AKB54391.1, AKB55393.1, cca, spt4, rps27ae, AKB55886.1, AKB55891.1, AKB55940.1, spt5
Mixed, incl. PGF-pre-PGF domain, and UspA: AKB53169.1, AKB53170.1, AKB53171.1, AKB53172.1, AKB55395.1, AKB55396.1, AKB55397.1, AKB55398.1
